Organism: Setaria viridis
Source: MapMan bin assignment (PLAZA 5.0)

Genes assigned to this bin (2):
- LOC117843720 (protein TIC 20-IV, chloroplastic)
- LOC117861777 (protein TIC 20-I, chloroplastic)

MapMan bin: Protein translocation > chloroplast > inner envelope TIC translocation system > TIC-20 complex > component Tic20-I/IV
Identifier: 23.1.3.1.1
Parent bin: Protein translocation > chloroplast > inner envelope TIC translocation system > TIC-20 complex
